AGORA2 Klebsiella michiganensis FDAARGOS 66: Lysine metabolism
Organism: Klebsiella michiganensis FDAARGOS 66
9 reactions and 9 genes.
Reactions are grouped by the subsystem they have in other AGORA2 strains.

- Acetyl-CoA + 2-Oxoglutarate + H2O => CoA + H+ + Homocitrate in the cytoplasm. homocitrate synthase (EC 2.3.3.14), encoded by Klebsiella_michiganensis_FDAARGOS_66__.RAST.CDS.5849.
- L-2-Amino-6-oxopimelate => H2O + H+ + 2,3,4,5-Tetrahydrodipicolinate in the cytoplasm. L-2-Amino-6-oxopimelate conversion to 2,3,4,5-Tetrahydrodipicolinate (spontaneous), no gene assigned.
- H2O + Succinyl-CoA + 2,3,4,5-Tetrahydrodipicolinate => CoA + N-Succinyl-2-L-amino-6-oxoheptanedioate in the cytoplasm. tetrahydrodipicolinate succinylase (EC 2.3.1.117), encoded by Klebsiella_michiganensis_FDAARGOS_66__.RAST.CDS.2955.
- 2-Oxoglutarate + N-Succinyl-LL-2,6-diaminoheptanedioate <=> L-glutamate + N-Succinyl-2-L-amino-6-oxoheptanedioate in the cytoplasm. succinyldiaminopimelate transaminase (EC 2.6.1.17), encoded by Klebsiella_michiganensis_FDAARGOS_66__.RAST.CDS.1473.
- H2O + N-Succinyl-LL-2,6-diaminoheptanedioate => LL-2,6-Diaminoheptanedioate + Succinate in the cytoplasm. succinyl-diaminopimelate desuccinylase (EC 3.5.1.18), encoded by Klebsiella_michiganensis_FDAARGOS_66__.RAST.CDS.6272.
- LL-2,6-Diaminoheptanedioate <=> meso-2,6-Diaminoheptanedioate in the cytoplasm. diaminopimelate epimerase (EC 5.1.1.7), encoded by Klebsiella_michiganensis_FDAARGOS_66__.RAST.CDS.2125.
- meso-2,6-Diaminoheptanedioate + H+ => CO2 + L-lysine in the cytoplasm. diaminopimelate decarboxylase (EC 4.1.1.20), encoded by Klebsiella_michiganensis_FDAARGOS_66__.RAST.CDS.893.
- L-lysine <=> (3S)-3,6-Diaminohexanoate in the cytoplasm. Lysine 2,3-aminomutase (EC 5.4.3.2), encoded by Klebsiella_michiganensis_FDAARGOS_66__.RAST.CDS.2356.
- H+ + L-lysine => 1,5-Diaminopentane + CO2 in the cytoplasm. lysine decarboxylase (EC 4.1.1.18), encoded by Klebsiella_michiganensis_FDAARGOS_66__.RAST.CDS.3431 or Klebsiella_michiganensis_FDAARGOS_66__.RAST.CDS.2977.